Pathway: Benzoate degradation - Pseudoxanthomonas japonensis
KEGG pathway pjp00362
Organism: Pseudoxanthomonas japonensis (Prokaryotes > Bacteria > other Gammaproteobacteria > Pseudoxanthomonas)
The steps and any description are KEGG's general ones. This genome's genes are matched to them by orthology.
Only part of this genome's gene assignments is listed here.
Class: Metabolism > Xenobiotics biodegradation and metabolism

## Reactions
  2-Hydroxymuconate semialdehyde => 2-Hydroxymuconate. 2-Hydroxymuconate semialdehyde + NAD+ + H2O <=> 2-Hydroxymuconate + NADH + H+ (R02762, EC 1.2.1.85). Catalysed by aminomuconate-semialdehyde/2-hydroxymuconate-6-semialdehyde dehydrogenase: LAG73_06440.
  3-Oxoadipyl-CoA => Succinyl-CoA + Acetyl-CoA. Succinyl-CoA + Acetyl-CoA <=> CoA + 3-Oxoadipyl-CoA (R00829, EC 2.3.1.16). Catalysed by acetyl-CoA acyltransferase: LAG73_08330.
  3,4-Dihydroxybenzoate => 3-Carboxy-cis,cis-muconate. 3,4-Dihydroxybenzoate + Oxygen <=> 3-Carboxy-cis,cis-muconate (R01631, EC 1.13.11.3). Catalysed by protocatechuate 3,4-dioxygenase, beta subunit: LAG73_17805.
  3-Hydroxypimeloyl-CoA => 3-Oxopimeloyl-CoA. 3-Hydroxypimeloyl-CoA + NAD+ <=> 3-Oxopimeloyl-CoA + NADH + H+ (R05305, EC 1.1.1.35). Catalysed by 3-hydroxyacyl-CoA dehydrogenase / enoyl-CoA hydratase / 3-hydroxybutyryl-CoA epimerase: LAG73_10080; 3-hydroxyacyl-CoA dehydrogenase: LAG73_08325.
  3-Oxopimeloyl-CoA => Glutaryl-CoA. 3-Oxopimeloyl-CoA + CoA <=> Glutaryl-CoA + Acetyl-CoA (R05586, EC 2.3.1.16). Catalysed by acetyl-CoA acyltransferase: LAG73_08330.
  Glutaryl-CoA => Crotonoyl-CoA. Glutaryl-CoA + Electron-transferring flavoprotein <=> Crotonoyl-CoA + Reduced electron-transferring flavoprotein + CO2 (R02488, EC 1.3.8.6). Catalysed by glutaryl-CoA dehydrogenase: LAG73_05540.
  Crotonoyl-CoA => (S)-3-Hydroxybutanoyl-CoA. (S)-3-Hydroxybutanoyl-CoA <=> Crotonoyl-CoA + H2O (R03026, EC 4.2.1.17). Catalysed by 3-hydroxyacyl-CoA dehydrogenase / enoyl-CoA hydratase / 3-hydroxybutyryl-CoA epimerase: LAG73_10080.
  Acetoacetyl-CoA => Acetyl-CoA. 2 Acetyl-CoA <=> CoA + Acetoacetyl-CoA (R00238, EC 2.3.1.16, 2.3.1.9). Catalysed by acetyl-CoA C-acetyltransferase: LAG73_09280, LAG73_18535; acetyl-CoA acyltransferase: LAG73_08330.
